# Pentose and glucuronate interconversions - Streptococcus troglodytae
KEGG pathway strg00040
Organism: Streptococcus troglodytae (Prokaryotes > Bacteria > Bacilli > Streptococcus)
Projected from a reference pathway through KEGG orthologs, so not all of it need apply to this organism.
Class: Metabolism > Carbohydrate metabolism

## Reactions
* D-Glucose 1-phosphate => UDP-glucose. UTP + D-Glucose 1-phosphate <=> Diphosphate + UDP-glucose (R00289, EC 2.7.7.9). Catalysed by UTP--glucose-1-phosphate uridylyltransferase: SRT_17840.
* 3-Dehydro-L-gulonate 6-phosphate => L-Xylulose 5-phosphate. 3-Dehydro-L-gulonate 6-phosphate + H+ <=> L-Xylulose 5-phosphate + CO2 (R07125, EC 4.1.1.85). Catalysed by 3-dehydro-L-gulonate-6-phosphate decarboxylase: SRT_18450.
* D-Ribulose 5-phosphate <=> D-Xylulose 5-phosphate (R01529, EC 5.1.3.1). Catalysed by ribulose-phosphate 3-epimerase: SRT_17530, SRT_17540.
* L-Ribulose 5-phosphate <=> L-Xylulose 5-phosphate (R03244, EC 5.1.3.22). Catalysed by L-ribulose-5-phosphate 3-epimerase: SRT_18440.
* L-Ribulose 5-phosphate <=> D-Xylulose 5-phosphate (R05850, EC 5.1.3.4). Catalysed by L-ribulose-5-phosphate 4-epimerase: araD (SRT_18430).
